Lipid metabolism > lipid trafficking > endoplasmic reticulum-plasma membrane lipid transfer > lipid transfer protein (ORP3a)
Triticum dicoccoides, MapMan bin assignment (PLAZA 5.0)

Identifier: 5.8.1.1
Parent bin: Lipid metabolism > lipid trafficking > endoplasmic reticulum-plasma membrane lipid transfer

Genes assigned to this bin (2):
- LOC119285271 (oxysterol-binding protein-related protein 3A-like)
- LOC119290833 (oxysterol-binding protein-related protein 3A-like)
